TWIK-related alkaline pH activated K+ channel (TALK)

Organism: Gallus gallus
Source: Reactome R-GGA-1299361; GO: potassium ion transmembrane transport (GO:0071805)

Inferred computationally, by protein orthology, from the curated human pathway; names of forms and residue numbers follow that pathway's proteins.

Part of: Tandem pore domain potassium channels

PMID: 20393194

Steps:

Step 1. Activation of TALK
Inputs: K+ [cytosol]
Outputs: K+ [extracellular region]
Catalyst: TALK 1and 2 [plasma membrane], potassium channel activity
Where:
  TALK 1and 2 = any of TALK1 homomer, TALK 2 homomer
  TALK1 homomer = complex of 2 KCNK16
  TALK 2 homomer = complex of 2 KCNK17
PMID: 12724142

Participating genes (2): KCNK16, KCNK17